L-tyrosine biosynthesis III

Organism: Zea mays NC358
Source: MaizeGDB_E2P2_NC358 E2P2 pathway table (computationally predicted pathway/genome database)

Reactions in order:
1. chorismate => prephenate (EC 5.4.99.5; CHORISMATEMUT-RXN)
   enzyme: chorismate mutase, encoded by Zm00037ab153120, Zm00037ab180740, Zm00037ab236790, Zm00037ab315340, Zm00037ab374230
2. prephenate + L-aspartate <=> L-arogenate + oxaloacetate (EC 2.6.1.78; PREPHENATE-ASP-TRANSAMINE-RXN)
   no enzyme is linked to this step in the database
3. prephenate + L-glutamate <=> L-arogenate + 2-oxoglutarate (EC 2.6.1.79; PREPHENATE-TRANSAMINE-RXN)
   no enzyme is linked to this step in the database
   follows step 1
4. L-arogenate + NAD+ => L-tyrosine + CO2 + NADH (EC 1.3.1.43; CYCLOHEXADIENYL-DEHYDROGENASE-RXN)
   enzyme: arogenate dehydrogenase, encoded by Zm00037ab229880, Zm00037ab229930, Zm00037ab276830
   follows step 2

Genes (8): Zm00037ab153120, Zm00037ab180740, Zm00037ab236790, Zm00037ab315340, Zm00037ab374230, Zm00037ab229880, Zm00037ab229930, Zm00037ab276830

Identifier: PWY-6120
Pathway class: L-tyrosine Biosynthesis
Expected taxonomic range: Embryophyta; Fungi; Bacteria
References: PMID 12354106, 4206476, 4379953, 15171683, 2590341

Summary (from the reference record of this pathway):
General Background The three aromatic amino acids, L-tryptophan, L-tyrosine, and L-phenylalanine, derived from the common precursor chorismate, are constituents of proteins, and precursors of many plant secondary metabolites. Two steps are required for conversion of prephenate to L-tyrosine: a dehydrogenation/decarboxylation and a transamination. Two possible routes for this conversion are known. In the route described in tyrosine biosynthesis I the decarboxylation occurs first, resulting in the intermediate 4-hydroxyphenylpyruvate, followed by a transamination to L-tyrosine. In the second route, described here, transamination occurs first, resulting in formation of L-arogenate, which is subsequently decarboxylated to L-tyrosine. While the first route has been confirmed in many microorganisms, including E.coli and yeast, some other bacteria, including cyanobacteria, as well as many plants, employ the arogenate route [PMID 4206476, 3298985]. The two routes have been reported to co-exist in many microorganisms. In addition, the 4-hydroxyphenylpyruvate route cannot be completely ruled out for plants based on these facts: 1) early studies detected prephenate dehydrogenase activity in mung bean shoots [PMID 4379953]. 2) the Arabidopsis arogenate dehydrogenase TyrAAT2 presents a weak prephenate dehydrogenase activity [PMID 12354106], even though the high Km for prephenate and low specific activity of prephenate dehydrogenase reaction indicates the reaction is unlikely physiologically significant. Two types of arogenate dehydrogenase are known, that utilze either NADP+ or NAD+. These two types are described by the pathways tyrosine biosynthesis II and tyrosine biosynthesis III, respectively. About This Pathway The two key reactions in this pathway are catalyzed by the enzymes prephenate aminotransferase and arogenate dehydrogenase, respectively. Arogenate is the branch-point and the immediate precursor for the synthesis of both tyrosine and phenylalanine. Arogenate dehydrogenase is the key enzyme channeling arogenate towards tyrosine synthesis. Its activity is strongly feedback inhibited by tyrosine. The Arabidopsis arogenate dehydrogenase [PMID 12354106], as well as the enzyme from the cyanobacterium Synechocystis sp. PCC 6803 [PMID 15171683], are strictly NADP-dependent (see tyrosine biosynthesis II). The enzymes from maize and the actinobacterium Actinoplanes missouriensis [PMID 2590341] are strictly NAD-dependent.
